NAD(+) biosynthesis in Gilliamella apicola

Class: Cofactor biosynthesis. Proteins placed by automatic annotation (unreviewed entries).

Sub-pathway: nicotinate D-ribonucleotide from nicotinate
Step 1 of 1: nicotinate phosphoribosyltransferase (EC 6.3.4.21). Genes: pncB (DKK70_12645, A0A2V4E2E5)
  5-phospho-alpha-D-ribose 1-diphosphate + nicotinate + ATP + H2O = nicotinate beta-D-ribonucleotide + ADP + phosphate + diphosphate [RHEA:36163]

Sub-pathway: deamido-NAD(+) from nicotinate D-ribonucleotide
Step 1 of 1: nicotinate-nucleotide adenylyltransferase (EC 2.7.7.18). Genes: nadD (DKK70_10715, A0A2V4EPJ0)
  nicotinate beta-D-ribonucleotide + ATP + H(+) = deamido-NAD(+) + diphosphate [RHEA:22860]

Sub-pathway: NAD(+) from deamido-NAD(+) (L-Gln route)
Step 1 of 1: NAD(+) synthase (glutamine-hydrolyzing) (EC 6.3.5.1). Genes: nadE (DKK70_01880, A0A2V4EDP4)
  deamido-NAD(+) + L-glutamine + ATP + H2O = L-glutamate + AMP + diphosphate + NAD(+) + H(+) [RHEA:24384]
